Protein sumoylation in Exophiala aquamarina CBS 119918

Class: Protein modification. Proteins placed by automatic annotation (unreviewed entries).

Other members. Genes: A1O9_11358 (A0A072NY17), A1O9_10968 (A0A072PBU4), A1O9_03154 (A0A072PNW3)
